# Quorum sensing - Lysobacter sp. TY2-98
KEGG pathway lyt02024
Organism: Lysobacter sp. TY2-98 (Prokaryotes > Bacteria > other Gammaproteobacteria > Lysobacter)
Genes are placed on KEGG's reference pathway by orthology. The organism may not use every step.
Class: Cellular Processes > Cellular community - prokaryotes

Quorum sensing (QS) is a regulatory system that allows bacteria to share information about cell density and adjust gene expression accordingly. All QS bacteria produce and release chemical signal molecules called autoinducers (AIs) that increase in concentration as a function of cell density. The most commonly studied AIs belong to one of the following three categories: acylated homoserine lactones, also referred to as AI-1, used by Gram-negative bacteria; peptide signals, used by Gram-positive bacteria; and AI-2, used by both Gram-negative and Gram-positive bacteria. QS can be divided into at least 4 steps: production of AIs by the bacterial cell; release of AIs, either actively or passively, into the surrounding environment; recognition of AIs by specific receptors; and leading to changes in gene regulation once they exceed a threshold concentration. The processes controlled by QS include virulence, competence, conjugation, antibiotic production, motility, sporulation, and biofilm formation.

Interactions and regulation (reference wiring, genes placed by orthology)
* DWG18_05585 [ACSL] is linked to DWG18_05595 [rpfC] via cis-11-Methyl-2-dodecenoic acid.
* DWG18_05595 [rpfC] activates DWG18_05600 [rpfG] by phosphorylation.
* DWG18_05590 [rpfF] is linked to DWG18_05595 [rpfC] via cis-11-Methyl-2-dodecenoic acid.
* DWG18_00260 [crp] induces expression of DWG18_09515 [zur].

Genes
* DWG18_09090: RNA chaperone Hfq [K03666]
* DWG18_00190: anthranilate synthase component I [K01657; EC 4.1.3.27]
* DWG18_00225: aminodeoxychorismate/anthranilate synthase component II [K01658; EC 4.1.3.27]
* DWG18_09695: 3-deoxy-7-phosphoheptulonate synthase class II [K01626; EC 2.5.1.54]
* DWG18_13245: response regulator [K07667]
* DWG18_07595: DNA-binding response regulator [K07667]
* DWG18_07710: N-acyl homoserine lactonase family protein [K13075; EC 3.1.1.81]
* DWG18_05590: enoyl-CoA hydratase [K13816]
* DWG18_09230: M4 family peptidase [K20273]
* DWG18_05585: long-chain fatty acid--CoA ligase [K01897; EC 6.2.1.3]
* DWG18_05595: response regulator [K10715; EC 2.7.13.3]
* DWG18_05600: response regulator [K13815]
* DWG18_00260: cAMP-activated global transcriptional regulator CRP [K10914]
* DWG18_09515: transcriptional repressor [K09823]
* ribD (DWG18_00675): bifunctional diaminohydroxyphosphoribosylaminopyrimidine deaminase/5-amino-6-(5-phosphoribosylamino)uracil reductase RibD [K11752; EC 3.5.4.26, 1.1.1.193]
* DWG18_11825: DMT family transporter [K09936]
* DWG18_05470: TolC family protein [K18139]
* DWG18_00060: peptide ABC transporter substrate-binding protein [K15580]
* DWG18_00050: ABC transporter permease subunit [K15581]
* DWG18_12790: ABC transporter permease [K15582]
* DWG18_12785: ABC transporter ATP-binding protein [K10823, K15583]
* DWG18_13555: membrane protein insertase YidC [K03217]
* secE (DWG18_09895): preprotein translocase subunit SecE [K03073]
* DWG18_06210: preprotein translocase subunit SecG [K03075]
* DWG18_09730: preprotein translocase subunit SecY [K03076]
* DWG18_03945: preprotein translocase subunit YajC [K03210]
* DWG18_00830: preprotein translocase subunit SecA [K03070; EC 7.4.2.8]
* DWG18_07030: signal recognition particle-docking protein FtsY [K03110]
* DWG18_14305: protein-export chaperone SecB [K03071]
* DWG18_06600: signal recognition particle protein [K03106; EC 3.6.5.4]

Compounds on the reference map, across all species
Oxygen; Orthophosphate; Sulfate; Succinate semialdehyde; 4-Aminobutanoate; L-Noradrenaline; L-Adrenaline; L-Fucose; N-Butyryl-L-homoserine lactone; N-(3-Oxooctanoyl)homoserine lactone; N-Heptanoylhomoserine lactone; N-(3-Hydroxy-7-cis-tetradecenoyl)homoserine lactone; 2-Heptyl-3-hydroxy-quinolone; AI-2; 3',5'-Cyclic diGMP; CAI-1; N-Acyl-L-homoserine lactone; cis-11-Methyl-2-dodecenoic acid; 2-Heptyl-4(1H)-quinolone; N-(4-Coumaroyl)-L-homoserine lactone; (4S)-4-Hydroxy-5-phosphooxypentane-2,3-dione; N-(3-Hydroxybutanoyl)-L-homoserine lactone; N-Hexanoyl-L-homoserine lactone; N-(3-Oxohexanoyl)-L-homoserine lactone; N-Octanoyl-L-homoserine lactone; N-3-Hydroxyoctanoyl-L-homoserine lactone; N-3-Oxo-dodecanoyl-L-homoserine lactone; cis-2-Dodecenoic acid; AIP-1; CSP; CSP; Blp; SHP2; SHP3; cCF10; iCF10; cAD1; iAD1; ComX pheromone; PhrA pentapeptide; PhrC pentapeptide; PhrE pentapeptide; PhrF pentapeptide; PhrG pentapeptide; PhrH pentapeptide; PhrK pentapeptide; NprX peptide; PapR peptide; AIP-2; AIP-3; AIP-4; AgrD peptide; AgrD1 peptide; GBAP; R-THMF

Related pathways
* Flagellar assembly
